Organism: Salipaludibacillus neizhouensis. Proteins placed by automatic annotation (unreviewed entries).

Sub-pathway: GMP from XMP (L-Gln route)
Step 1 of 1: GMP synthase (glutamine-hydrolyzing) (EC 6.3.5.2). Genes: guaA (CR203_11615, A0A3A9K9F3)
  XMP + L-glutamine + ATP + H2O = GMP + L-glutamate + AMP + diphosphate + 2 H(+) [RHEA:11680]

Pathway: GMP biosynthesis (purine metabolism) in Salipaludibacillus neizhouensis.
